MapMan bin: RNA biosynthesis > RNA polymerase II-dependent transcription > transcription co-activation > MEDIATOR complex > middle module > component MED4
Species: Micromonas commoda
Database: MapMan bin assignment (PLAZA 5.0)
Identifier: 15.3.4.4.2.1
Parent bin: RNA biosynthesis > RNA polymerase II-dependent transcription > transcription co-activation > MEDIATOR complex > middle module

Genes assigned to this bin (1):
- MCO09G463
